Organism: Zostera marina
Source: MapMan bin assignment (PLAZA 5.0)

Recombinase (1):
Zosma06g25890

DMC1-recruitment protein (1):
Zosma02g21850

RAD51c-XRCC3 accessory DSB repair heterodimer (2):
Zosma02g06250, Zosma03g00390

RPA presynaptic filament assembly factor complex (7):
Zosma06g09780, Zosma05g00750, Zosma01g40160, Zosma03g12570, Zosma01g27710, Zosma03g25520, Zosma01g27800

HOP2-MND1 presynaptic filament stabilization complex (2):
Zosma05g15440 Zosma06g09440

MapMan bin: Cell cycle organisation > mitosis and meiosis > meiotic recombination > DNA strand exchange
Identifier: 13.3.5.4
Parent bin: Cell cycle organisation > mitosis and meiosis > meiotic recombination
Child terms with annotated genes: Cell cycle organisation > mitosis and meiosis > meiotic recombination > DNA strand exchange > recombinase (DMC1) (1); Cell cycle organisation > mitosis and meiosis > meiotic recombination > DNA strand exchange > DMC1-recruitment protein (BRCA2) (1); Cell cycle organisation > mitosis and meiosis > meiotic recombination > DNA strand exchange > RAD51c-XRCC3 accessory DSB repair heterodimer (2); Cell cycle organisation > mitosis and meiosis > meiotic recombination > DNA strand exchange > RPA presynaptic filament assembly factor complex (7); Cell cycle organisation > mitosis and meiosis > meiotic recombination > DNA strand exchange > HOP2-MND1 presynaptic filament stabilization complex (2)
